EMBL GEMs Flavobacterium urocaniciphilum DSM 27078: genome-scale metabolic model of Flavobacterium urocaniciphilum DSM 27078
Built automatically with CarveMe from the RefSeq genome (Machado et al. 2018, PMID 30192979).

The model has 1174 reactions, 913 metabolites and 459 genes. Metabolites by compartment: cytosol 678, periplasm 131, extracellular space 104.
The model file names no subsystems; reactions are grouped by the subsystem or pathway that their identifiers have in BiGG, VMH, KEGG or MetaCyc, so a group may be only a fragment of its pathway.

Subsystems (reactions, genes):
- Exchange and demand reactions: 104, 0
- Cofactor and Prosthetic Group Biosynthesis: 102, 85
- Cell Envelope Biosynthesis: 94, 27
- Nucleotide Salvage Pathway: 85, 32
- Glycerophospholipid metabolism: 64, 7
- Transport, Inner Membrane: 57, 19
- Transport, Outer Membrane Porin: 52, 2
- Membrane Lipid Metabolism: 41, 22
- Alternate Carbon Metabolism: 36, 27
- Transport: 32, 12
- Murein Recycling: 32, 14
- Transport, extracellular: 27, 9
- Inorganic Ion Transport and Metabolism: 27, 10
- Purine and Pyrimidine Biosynthesis: 23, 22
- Methionine Metabolism: 19, 13
- Tyrosine, Tryptophan, and Phenylalanine Metabolism: 18, 16
- Reactions with no subsystem: 18, 11
- Lipopolysaccharide Biosynthesis / Recycling: 17, 14
- Glycolysis / Gluconeogenesis: 17, 20
- Lysine metabolism: 16, 8
- Transport, Outer Membrane: 14, 4
- Cysteine Metabolism: 13, 16
- Histidine metabolism: 13, 11
- Citric Acid Cycle: 12, 13
- Threonine and Lysine Metabolism: 12, 11
- Arginine and proline metabolism: 11, 8
- Amino acids and related molecules: 11, 6
- Valine, leucine, and isoleucine metabolism: 10, 5
- Murein Biosynthesis: 10, 6
- Folate Metabolism: 9, 6
- Glycine and Serine Metabolism: 8, 9
- Lipids: 7, 6
- Pentose phosphate pathway: 7, 7
- Alanine and Aspartate Metabolism: 6, 9
- Valine, leucine and isoleucine degradation: 6, 2
- NAD Metabolism: 6, 4
- Aromatic Compounds Degradation, B Ketoadipate pathway: 5, 1
- Oxidative Phosphorylation: 5, 8
- Glutamate metabolism: 5, 6
- Tyrosine metabolism: 4, 3
- Pyruvate metabolism: 4, 2
- Lysine biosynthesis: 4, 3
- Methylglyoxal Metabolism: 4, 5
- Aromatic Compound degradation: 4, 2
- Pyrimidine metabolism: 4, 3
- Nitrogen metabolism: 4, 3
- Anaplerotic Reactions: 4, 5
- Vitamins and Cofactor Biosynthesis: 3, 3
- Nucleotides and nucleic acids: 3, 3
- Nucleotide Metabolism: 3, 3
- TCA cycle: 3, 4
- Sulfur metabolism: 3, 3
- Sterol Biosynthesis: 3, 1
- Central Metabolism: 3, 6
- Glycine, serine, alanine, and threonine metabolism: 3, 2
- Mannan Metabolism: 3, 1
- Fatty Acid Degradation: 2, 2
- Nucleotides: 2, 3
- Amino Acid Metabolism: 2, 1
- Purine metabolism: 2, 2
- Folate biosynthesis: 2, 1
- Riboflavin metabolism: 2, 2
- Polyprenyl Metabolism: 2, 1
- Fatty Acid Metabolism: 2, 0
- Energy Metabolism: 2, 1
- Galactose metabolism: 2, 0
- Glyoxylate Metabolism: 2, 0
- Glyoxylate and dicarboxylate metabolism: 2, 2
- Biomass and maintenance functions: 2, 3
- Gluconeogenesis: 2, 1
- Respiration: 2, 2
- Ubiquinone and other terpenoid-quinone biosynthesis: 1, 1
- Benzoate degradation: 1, 0
- Urea cycle and metabolism of amino groups: 1, 0
- Coenzymes and prosthetic groups: 1, 1
- IMP Biosynthesis: 1, 2
- Glycerolipid metabolism: 1, 1
- Phenylalanine, tyrosine and tryptophan biosynthesis: 1, 2
- Other Amino Acid Metabolism: 1, 1
- UTP/CTP de novo Synthesis: 1, 1
- Tetrahydrobiopterin: 1, 0
- Pyrimidine catabolism: 1, 1
- Fatty acid activation: 1, 1
- Carbohydrates and related molecules: 1, 0
- Glycine, serine and threonine metabolism: 1, 0
- One carbon pool by folate: 1, 2
- Putative Transporters: 1, 0
- Glutathione metabolism: 1, 1
- Butanoate metabolism: 1, 3
- Terpenoid backbone biosynthesis: 1, 1
- Fatty acid synthesis: 1, 2
- Fatty acid elongation: 1, 2
- Respiratory chain: 1, 0
- Other: 1, 0
- Nitrite metabolism: 1, 1
- Homogentisate Pathway: 1, 1
- Propanoate metabolism: 1, 2
- Vitamin B6 metabolism: 1, 1
- Pyridoxine Metabolism: 1, 1
- Pentose and glucuronate interconversions: 1, 0
- Oxidoreduction of electron transfer metabolites: 1, 0
- Phosphate and sulfur: 1, 1
- Cofactor and Prosthetic Group Metabolism: 1, 3
- Aminosugar metabolism: 1, 2
- UREA CYCLE: 1, 0

Biomass reaction Biomass reaction: 0.000215957 10-Formyltetrahydrofolate + 0.497466 L-Alanine + 0.000215957 S-Adenosyl-L-methionine + 0.286451 L-Arginine + 0.233442 L-Asparagine + 0.233442 L-Aspartate + 52.4155 ATP + 0.00504062 Calcium + 0.00504062 Chloride + 0.000557809 Coenzyme A + 9.68419e-05 Co2+ + 0.129292 CTP + 0.000686609 Cu2+ + 0.0886878 L-Cysteine + 0.0253397 DATP + 0.0261638 DCTP + 0.0261638 DGTP + 0.0253397 DTTP + 0.000215957 Flavin adenine dinucleotide oxidized + 0.00650293 Fe2+ + 0.00756142 Fe3+ + 0.254849 L-Glutamine + 0.254849 L-Glutamate + 0.59329 Glycine + 0.208303 GTP + 47.0666 H2O + 0.0917461 L-Histidine + 0.281354 L-Isoleucine + 0.189029 Potassium + 0.436303 L-Leucine + 0.332324 L-Lysine + 0.148832 L-Methionine + 0.00840103 Magnesium + 0.000215957 5,10-Methylenetetrahydrofolate + 0.000669178 Mn2+ + 9.68419e-05 Menaquinol 8 + 0.00177318 Nicotinamide adenine dinucleotide + 0.000432883 Nicotinamide adenine dinucleotide phosphate + 0.179414 L-Phenylalanine + 0.214074 L-Proline + 0.000215957 Pyridoxal 5'-phosphate + 0.000215957 Riboflavin + 0.208977 L-Serine + 0.004201 Sulfate + 0.000215957 5,6,7,8-Tetrahydrofolate + 0.000215957 Thiamine diphosphate + 0.245675 L-Threonine + 0.0550478 L-Tryptophan + 0.133541 L-Tyrosine + 0.0968419 Undecaprenyl-diphospho-N-acetylmuramoyl-(N-acetylglucosamine)-L-ala-D-glu-meso-2,6-diaminopimeloyl-D-ala-D-ala + 0.139553 UTP + 0.409798 L-Valine + 0.000330231 Zinc => 52.2462 ADP + 52.2462 H+ + 52.242 Phosphate + 0.749462 Diphosphate